Organism: Genlisea aurea
Source: PlantRegMap (part 1 of 2)
Method: promoter scan with the factor's binding motif, no further support

Genes with the motif in their promoter (3436):
M569_06083, M569_04975, M569_12287, M569_05701, M569_09724, M569_00725, M569_05292, M569_09144, M569_11006, M569_10653, M569_11061, M569_13218, M569_16981, M569_11094, M569_10318, M569_04659, M569_04063, M569_03182, M569_00328, M569_02938, M569_07453, M569_05464, M569_00807, M569_00578, M569_03106,
M569_11037, M569_04275, M569_11736, M569_00396, M569_12862, M569_13748, M569_06103, M569_07943, M569_02333, M569_14817, M569_12791, M569_05795, M569_13099, M569_03448, M569_01338, M569_10911, M569_05472, M569_01955, M569_04242, M569_17559, M569_10907, M569_15478, M569_05631, M569_08452, M569_09910,
M569_06665, M569_07423, M569_10945, M569_16161, M569_14094, M569_06797, M569_13766, M569_13328, M569_14661, M569_05091, M569_10380, M569_02771, M569_14925, M569_11313, M569_13910, M569_07137, M569_16343, M569_03698, M569_14693, M569_14952, M569_10421, M569_00550, M569_07276, M569_03088, M569_04099,
M569_13397, M569_05395, M569_13202, M569_09552, M569_14478, M569_01224, M569_07494, M569_14586, M569_00333, M569_04124, M569_08052, M569_11315, M569_10779, M569_03162, M569_16709, M569_10655, M569_17372, M569_00870, M569_08915, M569_08432, M569_07017, M569_01022, M569_00228, M569_17138, M569_12704,
M569_08688, M569_02287, M569_17410, M569_05401, M569_15358, M569_00646, M569_02097, M569_00895, M569_15144, M569_04727, M569_07192, M569_13089, M569_15485, M569_15367, M569_14368, M569_10557, M569_11210, M569_05972, M569_08527, M569_15615, M569_14482, M569_07032, M569_17608, M569_15888, M569_06360,
M569_05824, M569_03732, M569_13436, M569_07885, M569_05226, M569_08618, M569_10415, M569_12111, M569_05864, M569_15472, M569_02297, M569_11524, M569_07816, M569_09911, M569_07860, M569_09496, M569_04701, M569_14644, M569_06096, M569_15708, M569_03348, M569_00038, M569_13994, M569_06512, M569_15311,
M569_00666, M569_02038, M569_12299, M569_08408, M569_11525, M569_06377, M569_04080, M569_16549, M569_11500, M569_13432, M569_16615, M569_14139, M569_04598, M569_11139, M569_11764, M569_00462, M569_02477, M569_13475, M569_09920, M569_11619, M569_13483, M569_06279, M569_08070, M569_01810, M569_15521,
M569_13276, M569_17110, M569_15264, M569_11669, M569_04906, M569_16436, M569_00305, M569_05695, M569_03632, M569_10016, M569_11385, M569_16250, M569_03387, M569_12732, M569_02762, M569_03452, M569_15265, M569_02770, M569_07445, M569_16193, M569_08163, M569_17485, M569_05761, M569_07488, M569_07760,
M569_13989, M569_04376, M569_16577, M569_00827, M569_10106, M569_09651, M569_05966, M569_00714, M569_03540, M569_04995, M569_11422, M569_11759, M569_08247, M569_07013, M569_06510, M569_07126, M569_15626, M569_04351, M569_08122, M569_04501, M569_11177, M569_02406, M569_10186, M569_12443, M569_13922,
M569_16005, M569_01446, M569_03304, M569_03029, M569_09274, M569_07834, M569_16137, M569_10613, M569_02648, M569_15905, M569_08238, M569_04489, M569_08626, M569_07625, M569_02155, M569_07308, M569_16533, M569_07607, M569_05451, M569_08367, M569_11783, M569_06907, M569_12447, M569_06575, M569_14515,
M569_13469, M569_06443, M569_00939, M569_00689, M569_06024, M569_02223, M569_15170, M569_12448, M569_02834, M569_10035, M569_13790, M569_03220, M569_09318, M569_05134, M569_07221, M569_00201, M569_09742, M569_12708, M569_14495, M569_02957, M569_02513, M569_00335, M569_16106, M569_06931, M569_11072,
M569_10352, M569_06218, M569_07870, M569_13703, M569_12617, M569_03641, M569_00577, M569_05293, M569_04492, M569_10437, M569_12823, M569_09019, M569_08659, M569_15072, M569_06058, M569_14001, M569_02955, M569_16357, M569_14018, M569_15523, M569_03515, M569_03668, M569_05273, M569_05948, M569_02549,
M569_13856, M569_05714, M569_10446, M569_07890, M569_10032, M569_15610, M569_14891, M569_13548, M569_06318, M569_09097, M569_15866, M569_08093, M569_17373, M569_08510, M569_02781, M569_08810, M569_12822, M569_01834, M569_00859, M569_06229, M569_04290, M569_07448, M569_15242, M569_14874, M569_15482,
M569_16959, M569_04682, M569_03594, M569_14815, M569_09571, M569_15427, M569_02647, M569_15347, M569_06668, M569_00949, M569_04005, M569_11994, M569_12291, M569_05794, M569_17240, M569_06552, M569_00259, M569_16644, M569_11946, M569_01306, M569_06519, M569_17081, M569_10481, M569_11029, M569_15091,
M569_15457, M569_04976, M569_05391, M569_16051, M569_12281, M569_12876, M569_04010, M569_14717, M569_06838, M569_15159, M569_17346, M569_17610, M569_04456, M569_05283, M569_10270, M569_13254, M569_13047, M569_04494, M569_03531, M569_08148, M569_14936, M569_08823, M569_00373, M569_09631, M569_02337,
M569_05860, M569_01115, M569_11155, M569_11753, M569_05834, M569_07088, M569_04137, M569_01699, M569_13891, M569_11022, M569_08616, M569_07258, M569_05831, M569_02496, M569_08062, M569_15862, M569_08562, M569_03393, M569_08853, M569_00731, M569_07184, M569_13813, M569_01030, M569_03067, M569_12621,
M569_07056, M569_09592, M569_03991, M569_09919, M569_10212, M569_00701, M569_03321, M569_05027, M569_16333, M569_08358, M569_02353, M569_06992, M569_04763, M569_14728, M569_16735, M569_02700, M569_07828, M569_12507, M569_05712, M569_09063, M569_14846, M569_11164, M569_07052, M569_16108, M569_16871,
M569_14397, M569_07948, M569_16856, M569_06211, M569_08311, M569_02924, M569_13357, M569_07891, M569_10456, M569_14031, M569_00973, M569_11409, M569_16868, M569_08140, M569_10137, M569_12413, M569_17582, M569_14690, M569_11982, M569_14906, M569_03055, M569_03781, M569_13941, M569_06511, M569_11817,
M569_09851, M569_13453, M569_13564, M569_10674, M569_03442, M569_08660, M569_04740, M569_06490, M569_14883, M569_12308, M569_06300, M569_02351, M569_04539, M569_17048, M569_15811, M569_05969, M569_12744, M569_04827, M569_16092, M569_04000, M569_04785, M569_15745, M569_16398, M569_11158, M569_04925,
M569_10720, M569_04744, M569_12625, M569_12834, M569_10791, M569_04426, M569_11986, M569_08723, M569_11031, M569_07739, M569_01549, M569_06678, M569_08119, M569_06662, M569_05500, M569_03996, M569_15607, M569_08349, M569_17505, M569_10204, M569_03697, M569_01420, M569_04698, M569_02529, M569_02585,
M569_03865, M569_05490, M569_16783, M569_12165, M569_00509, M569_06957, M569_05692, M569_04060, M569_17635, M569_12759, M569_06670, M569_11333, M569_08460, M569_08228, M569_15612, M569_10014, M569_01831, M569_01097, M569_01691, M569_12095, M569_08597, M569_04636, M569_05762, M569_14592, M569_16987,
M569_17004, M569_15829, M569_15235, M569_03316, M569_06475, M569_03887, M569_17592, M569_05332, M569_03403, M569_03755, M569_13700, M569_00459, M569_11931, M569_12717, M569_15891, M569_06824, M569_09753, M569_02120, M569_01642, M569_13067, M569_01651, M569_11793, M569_07835, M569_01976, M569_14357,
M569_07947, M569_01721, M569_01741, M569_02326, M569_11492, M569_13969, M569_03315, M569_12233, M569_10159, M569_02056, M569_13993, M569_13750, M569_13082, M569_00653, M569_02942, M569_05521, M569_06822, M569_05733, M569_11653, M569_00203, M569_03526, M569_08895, M569_07461, M569_02910, M569_02387,
M569_07333, M569_12532, M569_15695, M569_05455, M569_01601, M569_10253, M569_09541, M569_00658, M569_14595, M569_08605, M569_05688, M569_17279, M569_13764, M569_09849, M569_15739, M569_02657, M569_00377, M569_15522, M569_07679, M569_08727, M569_04073, M569_06497, M569_03837, M569_10238, M569_08767,
M569_12105, M569_07199, M569_10255, M569_02556, M569_07946, M569_11664, M569_04372, M569_15931, M569_16568, M569_11148, M569_16371, M569_14220, M569_10516, M569_08110, M569_13177, M569_10085, M569_03368, M569_10863, M569_02514, M569_04568, M569_09758, M569_15503, M569_04207, M569_05410, M569_08303,
M569_05019, M569_06692, M569_17153, M569_15693, M569_05542, M569_08692, M569_04665, M569_00166, M569_00537, M569_01094, M569_10313, M569_01204, M569_09835, M569_00804, M569_05707, M569_01924, M569_10444, M569_03323, M569_01687, M569_09325, M569_12498, M569_11633, M569_14599, M569_02519, M569_10587,
M569_16496, M569_14246, M569_05075, M569_17655, M569_03822, M569_10326, M569_09887, M569_00814, M569_04515, M569_05081, M569_13875, M569_11153, M569_13801, M569_05888, M569_04054, M569_14008, M569_14077, M569_00367, M569_07068, M569_09936, M569_02001, M569_02619, M569_00353, M569_07500, M569_17296,
M569_03339, M569_09645, M569_13447, M569_09349, M569_13996, M569_03871, M569_09564, M569_14401, M569_16622, M569_12097, M569_12108, M569_08804, M569_05430, M569_00427, M569_11958, M569_17448, M569_08641, M569_01921, M569_08685, M569_11871, M569_10413, M569_03907, M569_02931, M569_13852, M569_13224,
M569_12787, M569_04938, M569_11132, M569_04919, M569_02479, M569_16246, M569_15991, M569_14143, M569_14253, M569_08778, M569_15084, M569_09981, M569_17484, M569_04295, M569_12109, M569_03014, M569_09747, M569_15857, M569_11160, M569_01021, M569_10511, M569_14864, M569_08506, M569_04463, M569_00957,
M569_05595, M569_02884, M569_13629, M569_17227, M569_13599, M569_00035, M569_01786, M569_08403, M569_08655, M569_05203, M569_13590, M569_09702, M569_02820, M569_07085, M569_07680, M569_13971, M569_16633, M569_01468, M569_07381, M569_16322, M569_02228, M569_08943, M569_00332, M569_07973, M569_13448,
M569_06774, M569_16946, M569_16301, M569_12901, M569_05452, M569_08472, M569_02815, M569_17386, M569_10607, M569_07833, M569_12225, M569_15422, M569_04231, M569_17472, M569_14927, M569_08914, M569_06344, M569_11865, M569_06890, M569_06930, M569_14227, M569_10140, M569_01788, M569_00413, M569_12990,
M569_03779, M569_13966, M569_10429, M569_06680, M569_02086, M569_00354, M569_07244, M569_11347, M569_05048, M569_07438, M569_05484, M569_11691, M569_16207, M569_05266, M569_16096, M569_04134, M569_07279, M569_03142, M569_09907, M569_00292, M569_17542, M569_06048, M569_11983, M569_12186, M569_14552,
M569_12395, M569_02971, M569_01211, M569_03814, M569_06177, M569_01667, M569_06917, M569_04676, M569_07138, M569_06366, M569_12919, M569_09312, M569_07838, M569_08708, M569_01516, M569_02816, M569_15616, M569_02652, M569_14768, M569_02503, M569_09146, M569_14524, M569_10082, M569_01534, M569_15039,
M569_01684, M569_08017, M569_02189, M569_06240, M569_04322, M569_03493, M569_08759, M569_17171, M569_15461, M569_04645, M569_16869, M569_14200, M569_11757, M569_01988, M569_16884, M569_08030, M569_10616, M569_11320, M569_09721, M569_14376, M569_03428, M569_07872, M569_13181, M569_00959, M569_16257,
M569_12390, M569_12102, M569_10191, M569_12537, M569_05649, M569_13585, M569_12540, M569_09698, M569_07232, M569_05579, M569_12501, M569_14953, M569_17397, M569_15698, M569_04309, M569_05738, M569_10646, M569_03040, M569_14561, M569_14533, M569_08566, M569_09021, M569_06469, M569_13493, M569_16439,
M569_01704, M569_01225, M569_07691, M569_14006, M569_00995, M569_09300, M569_04819, M569_05494, M569_13524, M569_06539, M569_14225, M569_14403, M569_15863, M569_11246, M569_10551, M569_03962, M569_05193, M569_11861, M569_02668, M569_01657, M569_12465, M569_04464, M569_06877, M569_05626, M569_16045,
M569_14483, M569_09226, M569_11058, M569_03780, M569_14247, M569_16757, M569_14884, M569_17184, M569_06041, M569_12309, M569_16710, M569_08748, M569_16332, M569_04920, M569_00199, M569_10056, M569_01595, M569_05114, M569_02452, M569_05916, M569_10881, M569_12893, M569_01359, M569_13901, M569_03062,
M569_08479, M569_07263, M569_03786, M569_13394, M569_09720, M569_02299, M569_16519, M569_08046, M569_10013, M569_04205, M569_15582, M569_01120, M569_00615, M569_01219, M569_04640, M569_06463, M569_10792, M569_07449, M569_05880, M569_00575, M569_06330, M569_12801, M569_03565, M569_07544, M569_10404,
M569_08004, M569_00346, M569_11765, M569_07353, M569_10175, M569_15215, M569_09705, M569_14539, M569_13846, M569_01499, M569_01472, M569_01463, M569_08859, M569_09921, M569_00829, M569_00554, M569_14694, M569_06606, M569_08207, M569_13135, M569_05906, M569_10215, M569_13461, M569_06532, M569_07252,
M569_09152, M569_07606, M569_07694, M569_10615, M569_10619, M569_11390, M569_17261, M569_02599, M569_03689, M569_05278, M569_14804, M569_06441, M569_05641, M569_00735, M569_16647, M569_02888, M569_01004, M569_04777, M569_02965, M569_07256, M569_02730, M569_15054, M569_11294, M569_01811, M569_05239,
M569_01647, M569_06351, M569_16512, M569_13480, M569_09811, M569_17388, M569_16510, M569_08160, M569_10844, M569_17522, M569_15092, M569_11274, M569_08213, M569_04435, M569_04057, M569_05335, M569_05411, M569_11609, M569_10479, M569_07532, M569_09046, M569_02342, M569_01478, M569_12469, M569_01090,
M569_16754, M569_09282, M569_07952, M569_13159, M569_00628, M569_04754, M569_16123, M569_15016, M569_04118, M569_15195, M569_03987, M569_09915, M569_03872, M569_06852, M569_16429, M569_05766, M569_02448, M569_15937, M569_17384, M569_09952, M569_17434, M569_10231, M569_15587, M569_13318, M569_07187,
M569_01945, M569_01608, M569_11019, M569_08431, M569_09259, M569_06847, M569_15559, M569_06898, M569_03165, M569_02889, M569_12300, M569_08867, M569_01710, M569_06001, M569_11814, M569_14434, M569_08227, M569_16151, M569_06337, M569_08094, M569_13995, M569_16328, M569_13106, M569_04075, M569_12601,
M569_04525, M569_17712, M569_13134, M569_06059, M569_01773, M569_11480, M569_03419, M569_13655, M569_02307, M569_03298, M569_14410, M569_02645, M569_03784, M569_11632, M569_05377, M569_11699, M569_11836, M569_05316, M569_14047, M569_07012, M569_12323, M569_06282, M569_10716, M569_06144, M569_11758,
M569_16552, M569_11514, M569_11646, M569_01801, M569_06529, M569_05902, M569_14133, M569_12062, M569_09937, M569_03696, M569_00991, M569_16351, M569_06777, M569_06196, M569_01617, M569_02283, M569_03054, M569_17537, M569_05368, M569_08949, M569_02996, M569_13495, M569_09234, M569_08176, M569_10773,
M569_10953, M569_12116, M569_00327, M569_02220, M569_09818, M569_09068, M569_04009, M569_10581, M569_09816, M569_03994, M569_01830, M569_08828, M569_07303, M569_07880, M569_15070, M569_09984, M569_02893, M569_14642, M569_07403, M569_02329, M569_08803, M569_07771, M569_05921, M569_06753, M569_17377,
M569_03912, M569_14420, M569_01769, M569_00558, M569_05622, M569_11636, M569_14012, M569_04990, M569_11021, M569_03813, M569_00759, M569_03212, M569_02655, M569_07240, M569_10454, M569_16579, M569_14901, M569_02073, M569_12302, M569_09585, M569_12457, M569_15706, M569_00656, M569_14913, M569_00149,
M569_04011, M569_03776, M569_02081, M569_03039, M569_02805, M569_09154, M569_02240, M569_08792, M569_16090, M569_15725, M569_00916, M569_10382, M569_14235, M569_11416, M569_11700, M569_06251, M569_05713, M569_03077, M569_01995, M569_03429, M569_00819, M569_04593, M569_10366, M569_07294, M569_01020,
M569_11421, M569_00718, M569_05798, M569_03799, M569_12880, M569_06695, M569_15211, M569_11380, M569_01402, M569_01618, M569_05115, M569_04574, M569_06507, M569_14422, M569_07107, M569_03401, M569_08365, M569_11118, M569_04274, M569_03019, M569_08186, M569_14389, M569_15547, M569_09658, M569_16559,
M569_07744, M569_07200, M569_08668, M569_10210, M569_03998, M569_03637, M569_13990, M569_02614, M569_04123, M569_07903, M569_01733, M569_10127, M569_17095, M569_08265, M569_05847, M569_05179, M569_10654, M569_00974, M569_07367, M569_05696, M569_12782, M569_04587, M569_05456, M569_04607, M569_05442,
M569_17096, M569_14505, M569_16342, M569_09876, M569_17060, M569_06315, M569_11434, M569_00545, M569_09130, M569_03256, M569_10432, M569_06446, M569_06032, M569_00694, M569_14000, M569_15210, M569_00258, M569_03203, M569_01857, M569_00978, M569_12237, M569_01497, M569_07343, M569_17623, M569_04147,
M569_12337, M569_00682, M569_17701, M569_04238, M569_14382, M569_01718, M569_08588, M569_14093, M569_14986, M569_08611, M569_09311, M569_02839, M569_13390, M569_00497, M569_07114, M569_01880, M569_15972, M569_08058, M569_13699, M569_15410, M569_16578, M569_10855, M569_16842, M569_11631, M569_01168,
M569_04882, M569_16348, M569_13043, M569_06052, M569_03495, M569_04474, M569_03941, M569_10363, M569_13638, M569_15112, M569_05346, M569_09913, M569_13702, M569_04876, M569_06873, M569_03993, M569_00516, M569_06755, M569_05437, M569_11798, M569_03742, M569_04810, M569_06874, M569_09250, M569_00641,
M569_00609, M569_12147, M569_14322, M569_07697, M569_02416, M569_08537, M569_09324, M569_03541, M569_13588, M569_16886, M569_06076, M569_17252, M569_04359, M569_05253, M569_02624, M569_15842, M569_16758, M569_10271, M569_08359, M569_01085, M569_17223, M569_05191, M569_03886, M569_01140, M569_17058,
M569_17687, M569_06152, M569_14323, M569_04260, M569_12720, M569_07257, M569_06476, M569_08696, M569_01598, M569_04879, M569_03301, M569_05207, M569_15101, M569_09323, M569_08805, M569_17246, M569_11748, M569_08056, M569_07974, M569_08435, M569_03320, M569_06976, M569_03683, M569_15783, M569_08458,
M569_09864, M569_03018, M569_05476, M569_05112, M569_09176, M569_16839, M569_09613, M569_04229, M569_10584, M569_06806, M569_04348, M569_03159, M569_12851, M569_11588, M569_10001, M569_07142, M569_11638, M569_09050, M569_07881, M569_17250, M569_05057, M569_01622, M569_02429, M569_07754, M569_04595,
M569_01805, M569_15588, M569_16922, M569_16438, M569_11461, M569_00790, M569_08391, M569_03554, M569_12114, M569_11976, M569_04406, M569_11746, M569_02433, M569_12437, M569_00316, M569_06428, M569_06332, M569_06057, M569_01943, M569_07417, M569_04638, M569_03161, M569_05723, M569_11531, M569_15202,
M569_13600, M569_06254, M569_07576, M569_00996, M569_02582, M569_15171, M569_13078, M569_09150, M569_01082, M569_05340, M569_12593, M569_00965, M569_08086, M569_12693, M569_07571, M569_10194, M569_04140, M569_16089, M569_05800, M569_07203, M569_11734, M569_08015, M569_02505, M569_00208, M569_02002,
M569_00630, M569_10642, M569_09869, M569_09460, M569_04078, M569_08628, M569_17362, M569_11137, M569_05485, M569_15024, M569_10155, M569_05612, M569_12770, M569_07751, M569_05965, M569_04139, M569_06503, M569_04599, M569_10203, M569_09653, M569_07930, M569_04910, M569_12091, M569_00297, M569_04755,
M569_09453, M569_09634, M569_05693, M569_09082, M569_00182, M569_10364, M569_01894, M569_14479, M569_06798, M569_04014, M569_09441, M569_03796, M569_05752, M569_09360, M569_06562, M569_14472, M569_11866, M569_15731, M569_01970, M569_07372, M569_12861, M569_09412, M569_03551, M569_12157, M569_05652,
M569_02995, M569_00810, M569_07608, M569_09275, M569_01957, M569_11720, M569_12296, M569_03504, M569_00488, M569_15398, M569_07117, M569_01902, M569_01758, M569_13259, M569_16050, M569_00887, M569_08522, M569_06483, M569_01311, M569_08832, M569_13345, M569_04308, M569_16034, M569_02874, M569_13749,
M569_17255, M569_17143, M569_02512, M569_12675, M569_02710, M569_09320, M569_04497, M569_15401, M569_05482, M569_02051, M569_03677, M569_04667, M569_09219, M569_02528, M569_05603, M569_07866, M569_15873, M569_04302, M569_08193, M569_12123, M569_12125, M569_05428, M569_11025, M569_17561, M569_09740,
M569_03984, M569_01954, M569_02812, M569_05104, M569_05939, M569_16776, M569_10145, M569_13263, M569_10917, M569_13146, M569_06369, M569_01768, M569_09086, M569_14415, M569_01726, M569_13650, M569_06614, M569_07818, M569_01146, M569_03370, M569_12702, M569_14288, M569_09951, M569_00455, M569_17442,
M569_00371, M569_06420, M569_06219, M569_00800, M569_05791, M569_16474, M569_05722, M569_15810, M569_10336, M569_02743, M569_12182, M569_14271, M569_12888, M569_04119, M569_03893, M569_03208, M569_15792, M569_02756, M569_03635, M569_06470, M569_13403, M569_09695, M569_12220, M569_16965, M569_05980,
M569_01885, M569_11287, M569_09358, M569_07497, M569_06904, M569_00183, M569_16472, M569_10384, M569_09392, M569_00980, M569_01378, M569_16282, M569_12468, M569_09000, M569_05963, M569_11407, M569_07077, M569_11576, M569_07993, M569_09203, M569_02979, M569_12674, M569_07498, M569_11208, M569_16702,
M569_06878, M569_04907, M569_05736, M569_06445, M569_15583, M569_00529, M569_12084, M569_03109, M569_13646, M569_13949, M569_11575, M569_13980, M569_03365, M569_15256, M569_07501, M569_10912, M569_13407, M569_12721, M569_00303, M569_11397, M569_03562, M569_06884, M569_08897, M569_06391, M569_01368,
M569_02846, M569_05416, M569_02882, M569_10389, M569_16848, M569_09540, M569_09085, M569_04183, M569_00896, M569_06831, M569_01809, M569_12915, M569_12565, M569_04523, M569_08927, M569_12214, M569_02859, M569_14918, M569_10687, M569_15033, M569_04625, M569_13331, M569_00158, M569_03588, M569_17728,
M569_10151, M569_13198, M569_09043, M569_15269, M569_12154, M569_03577, M569_13658, M569_12935, M569_05869, M569_10403, M569_02462, M569_14512, M569_07787, M569_03119, M569_03131, M569_07518, M569_00415, M569_11081, M569_14793, M569_10323, M569_03652, M569_09700, M569_05327, M569_02302, M569_13265,
M569_14674, M569_17090, M569_06231, M569_14287, M569_01707, M569_07261, M569_16558, M569_07229, M569_08559, M569_00163, M569_05683, M569_10483, M569_07541, M569_06104, M569_10944, M569_11279, M569_11693, M569_13631, M569_07550, M569_07118, M569_08248, M569_05011, M569_08095, M569_05393, M569_17416

Regulon: M569_12986 targets
